Arginine and proline metabolism in Moorella thermoacetica ATCC 39073
Subsystem of EMBL GEMs Moorella thermoacetica ATCC 39073, a genome-scale metabolic model of Moorella thermoacetica ATCC 39073. It holds 27 reactions and 22 genes.
The model file names no subsystems; reactions are grouped by the subsystem or pathway that their identifiers have in BiGG, VMH, KEGG or MetaCyc, so a group may be only a fragment of its pathway.

1. 4-aminobutyrate transaminase, EC 2.6.1.19
   4-Aminobutanoate + 2-Oxoglutarate -> L-Glutamate + Succinic semialdehyde  (cytosol)
   Genes: YP_430101.1

2. N-acetylglutamate synthase, EC 2.3.1.1
   Acetyl-CoA + L-Glutamate -> N-Acetyl-L-glutamate + CoA + H+  (cytosol)
   Genes: YP_431119.1

3. Acetylglutamate kinase, EC 2.7.2.8
   N-Acetyl-L-glutamate + ATP -> N-Acetyl-L-glutamyl 5-phosphate + ADP  (cytosol)
   Genes: YP_431118.1

4. N-acetyl-g-glutamyl-phosphate reductase, EC 1.2.1.38
   N-Acetyl-L-glutamate 5-semialdehyde + NADP+ + Phosphate <-> N-Acetyl-L-glutamyl 5-phosphate + H+ + NADPH  (cytosol)
   Genes: YP_431120.1

5. Acetylornithine transaminase, EC 2.6.1.11
   N2-Acetyl-L-ornithine + 2-Oxoglutarate <-> N-Acetyl-L-glutamate 5-semialdehyde + L-Glutamate  (cytosol)
   Genes: YP_431117.1

6. N-acetylornithine deacetylase
   N-Acetyl-L-glutamate 5-semialdehyde + H2O -> Acetate + L-Glutamate 5-semialdehyde  (cytosol)
   Genes: YP_430491.1

7. L-glutamate 5-semialdehyde dehydratase (spontaneous)
   L-Glutamate 5-semialdehyde -> 1-Pyrroline-5-carboxylate + H+ + H2O  (cytosol)
   Genes: none (spontaneous)

8. Pyrroline-5-carboxylate reductase, EC 1.5.1.2
   1-Pyrroline-5-carboxylate + 2 H+ + NADPH -> NADP+ + L-Proline  (cytosol)
   Genes: YP_429720.1

9. Pyrroline-5-carboxylate reductase(nadh), EC 1.5.99.8
   1-Pyrroline-5-carboxylate + 2 H+ + NADH -> NAD+ + L-Proline  (cytosol)
   Genes: YP_429720.1

10. Glutamate 5-kinase, EC 2.7.2.11
   ATP + L-Glutamate -> ADP + L-Glutamate 5-phosphate  (cytosol)
   Genes: YP_429435.1

11. Glutamate-5-semialdehyde dehydrogenase, EC 1.2.1.41
   L-Glutamate 5-phosphate + H+ + NADPH -> L-Glutamate 5-semialdehyde + NADP+ + Phosphate  (cytosol)
   Genes: YP_429436.1

12. Acetylornithine deacetylase, EC 3.5.1.16
   N2-Acetyl-L-ornithine + H2O -> Acetate + Ornithine  (cytosol)
   Genes: YP_430491.1

13. Ornithine carbamoyltransferase, EC 2.1.3.3
   Carbamoyl phosphate + Ornithine <-> L-Citrulline + H+ + Phosphate  (cytosol)
   Genes: YP_430835.1 or YP_431116.1

14. Argininosuccinate synthase, EC 6.3.4.5
   L-Aspartate + ATP + L-Citrulline -> AMP + N(omega)-(L-Arginino)succinate + H+ + Diphosphate  (cytosol)
   Genes: YP_431115.1

15. Argininosuccinate lyase, EC 4.3.2.1
   N(omega)-(L-Arginino)succinate <-> L-Arginine + Fumarate  (cytosol)
   Genes: YP_431114.1

16. Arginine decarboxylase, EC 4.1.1.19
   L-Arginine + H+ -> Agmatine + CO2  (cytosol)
   Genes: YP_431095.1

17. Agmatinase, EC 3.5.3.11
   Agmatine + H2O -> Putrescine + Urea  (cytosol)
   Genes: YP_430658.1

18. Putrescine Transaminase, EC 2.6.1.82
   2-Oxoglutarate + Putrescine -> 4-Aminobutanal + L-Glutamate  (cytosol)
   Genes: YP_430629.1

19. Spermidine synthase, EC 2.5.1.16
   S-Adenosylmethioninamine + Putrescine -> 5-Methylthioadenosine + H+ + Spermidine  (cytosol)
   Genes: YP_430659.1

20. 5  methylthioadenosine phosphorylase, EC 2.4.2.28
   5-Methylthioadenosine + Phosphate -> Adenine + 5-Methylthio-5-deoxy-D-ribose 1-phosphate  (cytosol)
   Genes: YP_429566.1

21. 5-methylthioribose-1-phosphate isomerase, EC 5.3.1.23
   5-Methylthio-5-deoxy-D-ribose 1-phosphate <-> 5-Methylthio-5-deoxy-D-ribulose 1-phosphate  (cytosol)
   Genes: YP_429564.1

22. 5-Methylthio-5-deoxy-D-ribulose 1-phosphate dehydratase, EC 4.2.1.109
   5-Methylthio-5-deoxy-D-ribulose 1-phosphate -> H2O + 2,3-diketo-5-methylthio-1-phosphopentane  (cytosol)

23. 2 3 diketo 5 methylthio 1 phosphopentane degradation reaction
   3 H2O + 2,3-diketo-5-methylthio-1-phosphopentane -> Formate + 6 H+ + Phosphate + 2-keto-4-methylthiobutyrate  (cytosol)

24. Ornithine Decarboxylase, EC 4.1.1.17
   H+ + Ornithine -> CO2 + Putrescine  (cytosol)
   Genes: YP_431095.1

25. Ornithine transaminase, EC 2.6.1.13
   2-Oxoglutarate + Ornithine -> L-Glutamate + L-Glutamate 5-semialdehyde  (cytosol)
   Genes: YP_430629.1

26. Adenosylmethionine decarboxylase, EC 4.1.1.50
   S-Adenosyl-L-methionine + H+ -> S-Adenosylmethioninamine + CO2  (cytosol)
   Genes: YP_430139.1

27. Carbamoyl-phosphate synthase (glutamine-hydrolysing), EC 6.3.5.5
   2 ATP + L-Glutamine + H2O + Bicarbonate -> 2 ADP + Carbamoyl phosphate + L-Glutamate + 2 H+ + Phosphate  (cytosol)
   Genes: YP_429741.1 and YP_429742.1

Genes: YP_430101.1, YP_431118.1, YP_431119.1, YP_430491.1, YP_431117.1, YP_430139.1, YP_430658.1, YP_431120.1, YP_431095.1, YP_431114.1, YP_431115.1, YP_429741.1, YP_429742.1, YP_429436.1, YP_429435.1, YP_429566.1, YP_429564.1, YP_430835.1, YP_431116.1, YP_430629.1, YP_429720.1, YP_430659.1